Protein biosynthesis > organelle machinery > plastidial ribosome > plastidial ribosome-associated proteins > ribosome biogenesis factor (PAC)
Zostera marina, MapMan bin assignment (PLAZA 5.0)

Identifier: 17.7.2.3.2
Parent bin: Protein biosynthesis > organelle machinery > plastidial ribosome > plastidial ribosome-associated proteins

Genes assigned to this bin (1):
- Zosma01g32390
